Pathway: Xylene degradation - Polaribacter litorisediminis
KEGG pathway plit00622
Organism: Polaribacter litorisediminis (Prokaryotes > Bacteria > Bacteroidota > Polaribacter)
Derived from the reference map by orthology, which does not show that the pathway is active here.
Class: Metabolism > Xenobiotics biodegradation and metabolism

## Reactions
- 4-Hydroxy-2-oxopentanoate => Pyruvate + Acetaldehyde. Acetaldehyde + Pyruvate <=> 4-Hydroxy-2-oxopentanoate (R00750, EC 4.1.3.39). Catalysed by 4-hydroxy 2-oxovalerate aldolase: K8354_09775.
- 2-Hydroxy-5-methyl-cis,cis-muconic semialdehyde => 2-Hydroxy-5-methyl-cis,cis-muconate. 2-Hydroxy-5-methyl-cis,cis-muconic semialdehyde + NAD+ + H2O <=> 2-Hydroxy-5-methyl-cis,cis-muconate + NADH + H+ (R05353, EC 1.2.1.85). Catalysed by aminomuconate-semialdehyde/2-hydroxymuconate-6-semialdehyde dehydrogenase: K8354_01550.
